A KEGG organism pathway
Organism: Paenibacillus terrae (Prokaryotes > Bacteria > Bacilli > Paenibacillus)
Derived from the reference map by orthology, which does not show that the pathway is active here.

Reaction sequence 1
Step 1: D-Glucose 1-phosphate => dTDP-glucose. dTTP + D-Glucose 1-phosphate <=> Diphosphate + dTDP-glucose (R02328, EC 2.7.7.24). Catalysed by glucose-1-phosphate thymidylyltransferase: HPL003_01060, HPL003_04135.
Step 2: dTDP-glucose => dTDP-4-oxo-6-deoxy-D-glucose. dTDP-glucose <=> dTDP-4-oxo-6-deoxy-D-glucose + H2O (R06513, EC 4.2.1.46). Catalysed by dTDP-glucose 4,6-dehydratase: HPL003_04125.
Step 3: dTDP-4-oxo-6-deoxy-D-glucose <=> dTDP-4-dehydro-beta-L-rhamnose (R06514, EC 5.1.3.13). Catalysed by dTDP-4-dehydrorhamnose 3,5-epimerase: HPL003_04130.
Step 4: dTDP-4-dehydro-beta-L-rhamnose => dTDP-L-rhamnose. dTDP-L-rhamnose + NADP+ <=> dTDP-4-dehydro-beta-L-rhamnose + NADPH + H+ (R02777, EC 1.1.1.133). Catalysed by dTDP-4-dehydrorhamnose reductase: HPL003_01005, HPL003_04120.

Further reactions
D-Glucose 1-phosphate <=> D-Glucose 6-phosphate (R08639, EC 5.4.2.2). Catalysed by phosphoglucomutase: HPL003_04690.
1D-myo-Inositol 3-phosphate => myo-Inositol. 1D-myo-Inositol 3-phosphate + H2O <=> myo-Inositol + Orthophosphate (R01187, EC 3.1.3.25). Catalysed by myo-inositol-1(or 4)-monophosphatase: HPL003_11565.
myo-Inositol => 2,4,6/3,5-Pentahydroxycyclohexanone. myo-Inositol + NAD+ <=> 2,4,6/3,5-Pentahydroxycyclohexanone + NADH + H+ (R01183, EC 1.1.1.18). Catalysed by myo-inositol 2-dehydrogenase / D-chiro-inositol 1-dehydrogenase: HPL003_12825.
D-Glucose => D-Glucose 6-phosphate. ATP + D-Glucose <=> ADP + D-Glucose 6-phosphate (R00299, EC 2.7.1.2). Catalysed by glucokinase: HPL003_21845, HPL003_09510, HPL003_08335.

This pathway is Streptomycin biosynthesis - Paenibacillus terrae.
KEGG pathway pta00521
Class: Metabolism > Biosynthesis of other secondary metabolites

Streptomycin is an aminocyclitol-aminoglycoside antibiotic produced by Streptomyces griseus. Streptomycin consists of aminocyclitol (streptidine), 6-deoxyhexose (streptose), and N-methyl-L-glucosamine moieties, which are formed by independent biosynthetic pathways. All of the moieties are derived from D-glucose. The streptidine moiety is synthesized via myo-inositol, which is then oxidized at C-1 and transaminated to give scyllo-inosamine. After phosphorylation, the compound is transamidinated by arginine. The same procedure is repeated at the C-3 position. The streptose moiety is made from D-glucose via a dTDP-glucose pathway. The exact biosynthetic route for the N-methyl-L-glucosamine moiety is unknown, though the biosynthetic gene cluster have been proposed.

Modules complete in this genome
dTDP-L-Rha biosynthesis, Glc-1P => dTDP-L-Rha (M00793)
